Biotin biosynthesis in Spongiactinospora rosea

Class: Cofactor biosynthesis. Proteins placed by automatic annotation (unreviewed entries).

Sub-pathway: 7,8-diaminononanoate from 8-amino-7-oxononanoate (SAM route)
Step 1 of 1: adenosylmethionine--8-amino-7-oxononanoate transaminase (EC 2.6.1.62). Genes: bioA (DP939_25560, A0A366LTQ0)
  (8S)-8-amino-7-oxononanoate + S-adenosyl-L-methionine = S-adenosyl-4-methylsulfanyl-2-oxobutanoate + (7R,8S)-7,8-diammoniononanoate [RHEA:16861]

Sub-pathway: biotin from 7,8-diaminononanoate
Step 1 of 2: dethiobiotin synthase (EC 6.3.3.3). Genes: bioD (DP939_35395, A0A366LNB3)
  (7R,8S)-7,8-diammoniononanoate + CO2 + ATP = (4R,5S)-dethiobiotin + ADP + phosphate + 3 H(+) [RHEA:15805]
Step 2 of 2: biotin synthase (EC 2.8.1.6). Genes: bioB (DP939_25555, A0A366LU68)
  (4R,5S)-dethiobiotin + (sulfur carrier)-SH + 2 reduced [2Fe-2S]-[ferredoxin] + 2 S-adenosyl-L-methionine = (sulfur carrier)-H + biotin + 2 5'-deoxyadenosine + 2 L-methionine + 2 oxidized [2Fe-2S]-[ferredoxin] [RHEA:22060]
